O-Antigen nucleotide sugar biosynthesis - Streptomyces qinzhouensis
KEGG pathway sqz00541
Organism: Streptomyces qinzhouensis (Prokaryotes > Bacteria > Actinomycetota > Streptomyces)
Projected from a reference pathway through KEGG orthologs, so not all of it need apply to this organism.
Class: Metabolism > Glycan biosynthesis and metabolism

GDP-D-Rha4N biosynthesis, Fru-6P => GDP-D-Rha4N (module M01006, complete in this genome)
Step 1: D-Fructose 6-phosphate => D-Mannose 6-phosphate. D-Mannose 6-phosphate <=> D-Fructose 6-phosphate (R00772, EC 5.3.1.8). Catalysed by mannose-6-phosphate isomerase: manA (FQU76_11390).
Step 2: D-Mannose 6-phosphate <=> D-Mannose 1-phosphate (R01818, EC 5.4.2.8). Catalysed by mannose-1-phosphate guanylyltransferase / phosphomannomutase: FQU76_03740.
Step 3: D-Mannose 1-phosphate <=> GDP-mannose. GTP + D-Mannose 1-phosphate <=> Diphosphate + GDP-mannose (R00885, EC 2.7.7.13). Catalysed by mannose-1-phosphate guanylyltransferase / phosphomannomutase: FQU76_03740.
Step 4: GDP-mannose => GDP-4-dehydro-6-deoxy-D-mannose. GDP-mannose <=> GDP-4-dehydro-6-deoxy-D-mannose + H2O (R00888, EC 4.2.1.47). Catalysed by GDPmannose 4,6-dehydratase: FQU76_30595.
Step 5: GDP-4-dehydro-6-deoxy-D-mannose => GDP-4-amino-4,6-dideoxy-alpha-D-mannose. GDP-4-amino-4,6-dideoxy-alpha-D-mannose + 2-Oxoglutarate <=> GDP-4-dehydro-6-deoxy-D-mannose + L-Glutamate (R10460, EC 2.6.1.102). Catalysed by perosamine synthetase: FQU76_30665.

Further reactions
  UDP-glucose => UDP-glucuronate. UDP-glucose + H2O + 2 NAD+ <=> UDP-glucuronate + 2 NADH + 2 H+ (R00286, EC 1.1.1.22). Catalysed by UDPglucose 6-dehydrogenase: FQU76_11515, FQU76_28890.
  dTDP-glucose => dTDP-4-oxo-6-deoxy-D-glucose. dTDP-glucose <=> dTDP-4-oxo-6-deoxy-D-glucose + H2O (R06513, EC 4.2.1.46). Catalysed by dTDP-glucose 4,6-dehydratase: rfbB (FQU76_07805).
  D-Glucose 1-phosphate <=> CDP-glucose. CTP + D-Glucose 1-phosphate <=> Diphosphate + CDP-glucose (R00956, EC 2.7.7.33). Catalysed by glucose-1-phosphate cytidylyltransferase: FQU76_01485.
  UDP-N-acetyl-alpha-D-glucosamine => UDP-N-acetyl-2-amino-2-deoxy-D-glucuronate. UDP-N-acetyl-alpha-D-glucosamine + 2 NAD+ + H2O <=> UDP-N-acetyl-2-amino-2-deoxy-D-glucuronate + 2 NADH + 2 H+ (R00421, EC 1.1.1.136). Catalysed by UDP-N-acetyl-D-glucosamine dehydrogenase: FQU76_21070.
  UDP-2-acetamido-3-amino-2,3-dideoxy-alpha-D-glucuronate => UDP-2,3-diacetamido-2,3-dideoxy-alpha-D-glucuronate. Acetyl-CoA + UDP-2-acetamido-3-amino-2,3-dideoxy-alpha-D-glucuronate <=> CoA + UDP-2,3-diacetamido-2,3-dideoxy-alpha-D-glucuronate (R10100, EC 2.3.1.201). Catalysed by UDP-2-acetamido-3-amino-2,3-dideoxy-glucuronate N-acetyltransferase: FQU76_09370.
  dTDP-4-dehydro-beta-L-rhamnose => dTDP-L-rhamnose. dTDP-L-rhamnose + NADP+ <=> dTDP-4-dehydro-beta-L-rhamnose + NADPH + H+ (R02777, EC 1.1.1.133). Catalysed by dTDP-4-dehydrorhamnose reductase: FQU76_28900.
  D-Glucose 1-phosphate <=> UDP-glucose. UTP + D-Glucose 1-phosphate <=> Diphosphate + UDP-glucose (R00289, EC 2.7.7.9). Catalysed by UTP--glucose-1-phosphate uridylyltransferase: galU (FQU76_12715).
  N-Acetyl-alpha-D-glucosamine 1-phosphate => UDP-N-acetyl-alpha-D-glucosamine. UTP + N-Acetyl-alpha-D-glucosamine 1-phosphate <=> Diphosphate + UDP-N-acetyl-alpha-D-glucosamine (R00416, EC 2.7.7.23). Catalysed by bifunctional UDP-N-acetylglucosamine pyrophosphorylase / glucosamine-1-phosphate N-acetyltransferase: glmU (FQU76_12290).

Modules complete in this genome
  GDP-D-Rha4N biosynthesis, Fru-6P => GDP-D-Rha4N (M01006)
